ORAI3: predicted functional interactions
Reactome functional interaction network. Organism: Homo sapiens.

ORAI3 has a predicted functional interaction (classifier score) with LRRC8E (0.90), STIM1 (0.91).